Pentose phosphate pathway in Geodermatophilus ruber

Class: Carbohydrate degradation. Proteins placed by automatic annotation (unreviewed entries).

Sub-pathway: D-glyceraldehyde 3-phosphate and beta-D-fructose 6-phosphate from D-ribose 5-phosphate and D-xylulose 5-phosphate (non-oxidative stage)
Step 2 of 3: transaldolase (EC 2.2.1.2). Genes: tal (SAMN04488085_106118, A0A1I4ENW5)
  D-sedoheptulose 7-phosphate + D-glyceraldehyde 3-phosphate = D-erythrose 4-phosphate + beta-D-fructose 6-phosphate [RHEA:17053]

Sub-pathway: D-ribulose 5-phosphate from D-glucose 6-phosphate (oxidative stage)
Step 1 of 3: glucose-6-phosphate dehydrogenase (NADP(+)) (EC 1.1.1.49); glucose-6-phosphate dehydrogenase [NAD(P)(+)] (EC 1.1.1.363). Genes: zwf (SAMN04488085_106120, A0A1I4EQV7)
  D-glucose 6-phosphate + NADP(+) = 6-phospho-D-glucono-1,5-lactone + NADPH + H(+) [RHEA:15841]
Step 2 of 3: 6-phosphogluconolactonase (EC 3.1.1.31). Genes: pgl (SAMN04488085_106122, A0A1I4EP63)
  6-phospho-D-glucono-1,5-lactone + H2O = 6-phospho-D-gluconate + H(+) [RHEA:12556]
